RUVBL1
Organism: Homo sapiens

Predicted complexes listed under this subunit:
- TNFSF13, DPCD, RUVBL2, RUVBL1 [hu.MAP3]
- TTI1, TTI2, RPAP3, PIH1D1, RUVBL2, RUVBL1 [CFinder, Compleat]
- TERT, DKC1, MAST2, SHQ1, GCN1, RUVBL2, RUVBL1 [Compleat, NetworkBlast]
- TTI1, MTOR, CLINT1, RPAP3, RUVBL2, RUVBL1, TRRAP [Compleat, NetworkBlast]
- TTI1, LRPAP1, MTOR, CLINT1, RPAP3, RUVBL2, RUVBL1 [Compleat, NetworkBlast]
- ADH5, CTNNB1, RAB32, ESRP1, ACSF2, RUVBL2, RUVBL1 [Compleat, NetworkBlast]
- TTI1, URI1, POLR2E, TTI2, RPAP3, PIH1D1, RUVBL2, RUVBL1 [CFinder, Compleat]
- TTI1, PIAS1, ZNF76, MTOR, DPCD, RPAP3, RUVBL2, RUVBL1 [Compleat, NetworkBlast]
- NFRKB, INO80E, MCRS1, INO80B, ACTR5, INO80, RUVBL2, RUVBL1 [CFinder, Compleat]
- TTI1, MTOR, PMS2, TMEM214, DPCD, RPAP3, RUVBL2, RUVBL1 [Compleat, NetworkBlast]
- TTI1, AIFM1, MTOR, TMEM214, DPCD, RPAP3, RUVBL2, RUVBL1 [Compleat, NetworkBlast]
- TTI1, ADH5, MTOR, ACSF2, HGH1, DPCD, RPAP3, RUVBL2, RUVBL1 [Compleat, NetworkBlast]
- TTI1, ADH5, MTOR, ESRP1, ACSF2, DPCD, RPAP3, RUVBL2, RUVBL1 [Compleat, NetworkBlast]
- YY1, ACTG1, CAP1, INO80C, INO80E, ACTR5, RUVBL2, RUVBL1, UCHL5 [Compleat, NetworkBlast]
- YY1, INO80C, INO80E, DPCD, ACTR8, ACTR5, RUVBL2, RUVBL1, UCHL5 [Compleat, NetworkBlast]
- ZNHIT1, INO80D, NFRKB, INO80C, SRCAP, DPCD, INO80B, ACTR5, INO80, RUVBL2, RUVBL1 [hu.MAP2]
- ZNHIT1, YEATS4, VPS72, INO80D, INO80C, DPCD, INO80B, ACTR5, DMAP1, RUVBL2, RUVBL1 [hu.MAP2]
- TTI1, POLR2E, MTOR, NEDD4, ANKRD13D, DPCD, RPAP3, RUVBL2, RUVBL1, TRRAP [Compleat, NetworkBlast]
- PPM1G, FOS, YY1, INO80C, INO80E, USP7, ACTR8, ACTR5, RUVBL2, RUVBL1, UCHL5 [Compleat, NetworkBlast]
- TTI1, YY1, MTOR, INO80C, INO80E, RPAP3, ACTR8, ACTR5, RUVBL2, RUVBL1, UCHL5 [Compleat, NetworkBlast]
- ZNHIT1, YEATS4, MBTD1, SRCAP, JAZF1, KAT5, EP400, EPC1, DMAP1, MRGBP, RUVBL2, RUVBL1, TRRAP [hu.MAP2]
- RAB3A, RAB5A, CHM, CHML, RABIF, GDI2, RAB7A, RABGGTB, RAB8A, RAB11A, RAB1A, RAB3IL1, KIF20B, RAB3IP, RUVBL1 [Compleat, NetworkBlast]
- ZNHIT1, YEATS4, MBTD1, VPS72, EPC2, FOXR2, JAZF1, KAT5, EP400, ACTR6, BRD8, EPC1, DMAP1, MRGBP, ING3, RUVBL2, RUVBL1, TRRAP [hu.MAP2]
- PDE2A, TFPT, YY1, GAD2, ZNHIT3, TBRG1, INO80D, NFRKB, INO80C, CIBAR2, JAZF1, CADM2, NOPCHAP1, LRTM2, INO80E, MCRS1, DPCD, INO80B, MAP1LC3A, ACTR8, ACTR5, ZNHIT6, NUFIP1, INO80, ZNF148, RUVBL2, RUVBL1, UCHL5 [hu.MAP3]